Organism: [Anoxybacillus] calidus. Proteins placed by automatic annotation (unreviewed entries).

Sub-pathway: cob(II)yrinate a,c-diamide from sirohydrochlorin (anaerobic route)
Step 10 of 10: cobyrinate a,c-diamide synthase (glutamine-hydrolyzing) (EC 6.3.5.11). Genes: cbiA (HNQ85_002359, A0A7V9Z0V3)
  cob(II)yrinate + 2 L-glutamine + 2 ATP + 2 H2O = cob(II)yrinate a,c diamide + 2 L-glutamate + 2 ADP + 2 phosphate + 2 H(+) [RHEA:26289]

Sub-pathway: adenosylcobalamin from cob(II)yrinate a,c-diamide
Step 2 of 7: corrinoid adenosyltransferase (EC 2.5.1.17). Genes: HNQ85_000378 (A0A7V9YXB3)
  2 cob(II)alamin + reduced [electron-transfer flavoprotein] + 2 ATP = 2 adenosylcob(III)alamin + 2 triphosphate + oxidized [electron-transfer flavoprotein] + 3 H(+) [RHEA:28671]
  2 cob(II)yrinate a,c diamide + reduced [electron-transfer flavoprotein] + 2 ATP = 2 adenosylcob(III)yrinate a,c-diamide + 2 triphosphate + oxidized [electron-transfer flavoprotein] + 3 H(+) [RHEA:11528]
Step 5 of 7: adenosylcobinamide-phosphate guanylyltransferase (EC 2.7.7.62); adenosylcobinamide kinase (EC 2.7.1.156). Genes: HNQ85_000374 (A0A7W0BVD0)
  adenosylcob(III)inamide phosphate + GTP + H(+) = adenosylcob(III)inamide-GDP + diphosphate [RHEA:22712]
  adenosylcob(III)inamide + ATP = adenosylcob(III)inamide phosphate + ADP + H(+) [RHEA:15769]
  adenosylcob(III)inamide + GTP = adenosylcob(III)inamide phosphate + GDP + H(+) [RHEA:15765]
Step 7 of 7: adenosylcobinamide-GDP ribazoletransferase (EC 2.7.8.26). Genes: cobS (HNQ85_000375, A0A7V9YXM3)
  alpha-ribazole 5'-phosphate + adenosylcob(III)inamide-GDP = adenosylcob(III)alamin 5'-phosphate + GMP + H(+) [RHEA:23560]
  alpha-ribazole + adenosylcob(III)inamide-GDP = adenosylcob(III)alamin + GMP + H(+) [RHEA:16049]

Not placed at a step:
Member: threonine-phosphate decarboxylase (EC 4.1.1.81). Genes: HNQ85_000373 (A0A7W0BU25)
  O-phospho-L-threonine + H(+) = (R)-1-aminopropan-2-yl phosphate + CO2 [RHEA:11492]
Other members. Genes: HNQ85_000377 (A0A7V9YX80), cobQ (HNQ85_002360, A0A7V9Z195), cobD (HNQ85_000372, A0A7W0BVL8)

Pathway: adenosylcobalamin biosynthesis (cofactor biosynthesis) in [Anoxybacillus] calidus.
